A KEGG organism pathway
Organism: Sulfurimonas sediminis (Prokaryotes > Bacteria > Campylobacterota > Sulfurimonas)
Projected from a reference pathway through KEGG orthologs, so not all of it need apply to this organism.

## Genes
- FJR45_09735: RNA pyrophosphohydrolase [K08311; EC 3.6.1.-]
- eno (FJR45_00820): phosphopyruvate hydratase [K01689; EC 4.2.1.11]
- FJR45_11020: polyribonucleotide nucleotidyltransferase [K00962; EC 2.7.7.8]
- FJR45_04150: DEAD/DEAH box helicase [K11927; EC 5.6.2.7]
- FJR45_07340: DEAD/DEAH box helicase [K11927; EC 5.6.2.7]
- FJR45_09105: VacB/RNase II family 3'-5' exoribonuclease [K12573; EC 3.1.13.1]
- FJR45_02810: DEAD/DEAH box helicase [K05592; EC 5.6.2.7]
- recQ (FJR45_10875): DNA helicase RecQ [K03654; EC 5.6.2.4]
- FJR45_03365: transcription termination factor Rho [K03628]
- rny (FJR45_07675): ribonuclease Y [K18682; EC 3.1.-.-]
- FJR45_12160: ribonuclease J [K12574; EC 3.1.-.-]
- FJR45_09055: ATP-dependent 6-phosphofructokinase [K00850; EC 2.7.1.11]
- dnaK (FJR45_09145): molecular chaperone DnaK [K04043]
- groL (FJR45_03655): chaperonin GroEL [K04077; EC 5.6.1.7]
- FJR45_03240: RNA degradosome polyphosphate kinase [K00937; EC 2.7.4.1]
- ppk2 (FJR45_05045): polyphosphate kinase 2 [K22468; EC 2.7.4.34]
- ppk2 (FJR45_07440): polyphosphate kinase 2 [K22468; EC 2.7.4.34]

This pathway is RNA degradation - Sulfurimonas sediminis.
KEGG pathway ssei03018
Class: Genetic Information Processing > Folding, sorting and degradation
